Organism: Trichophyton interdigitale MR816. Proteins placed by automatic annotation (unreviewed entries).

Member: glycogen(starch) synthase (EC 2.4.1.11). Genes: H109_00900 (A0A059JI33)
  [(1->4)-alpha-D-glucosyl](n) + UDP-alpha-D-glucose = [(1->4)-alpha-D-glucosyl](n+1) + UDP + H(+) [RHEA:18549]
Other members. Genes: H109_03109 (A0A059JB71)

Pathway: glycogen biosynthesis (glycan biosynthesis) in Trichophyton interdigitale MR816.
